L-threonine biosynthesis in Marinobacter antarcticus

Class: Amino-acid biosynthesis. Proteins placed by automatic annotation (unreviewed entries).

Sub-pathway: L-threonine from L-aspartate
Step 1 of 5: aspartate kinase (EC 2.7.2.4). Genes: SAMN05216369_2381 (A0A1M6TS62)
  L-aspartate + ATP = 4-phospho-L-aspartate + ADP [RHEA:23776]
Step 2 of 5: aspartate-semialdehyde dehydrogenase (EC 1.2.1.11). Genes: asd (SAMN05216369_2202, A0A1M6SR68)
  L-aspartate 4-semialdehyde + phosphate + NADP(+) = 4-phospho-L-aspartate + NADPH + H(+) [RHEA:24284]
Step 3 of 5: homoserine dehydrogenase (EC 1.1.1.3). Genes: SAMN05216369_3017 (A0A1M6V0D8)
  L-homoserine + NAD(+) = L-aspartate 4-semialdehyde + NADH + H(+) [RHEA:15757]
Step 5 of 5: threonine synthase (EC 4.2.3.1). Genes: SAMN05216369_3018 (A0A1M6V074)
  O-phospho-L-homoserine + H2O = L-threonine + phosphate [RHEA:10840]
